Glutamate metabolism in Parabacteroides johnsonii CL02T12C29
Subsystem of AGORA2 Parabacteroides johnsonii CL02T12C29, a genome-scale metabolic model of Parabacteroides johnsonii CL02T12C29, version 2.01. It holds 12 reactions and 23 genes.
Reactions are grouped by the subsystem they have in other AGORA2 strains.

1. D-Glutamate hydro-lyase (cyclizing) (GLUHL)
   D-Glutamate <=> 5-Oxo-D-proline + H2O  (cytoplasm)
   Genes: WP_005638685.1 or HMPREF1077_RS17450 or WP_008147592.1

2. glutamate racemase (GLUR), EC 5.1.1.3
   D-Glutamate <=> L-glutamate  (cytoplasm)
   Genes: 999419.3.362.peg
   MetaNetX MNXR31606

3. ATP:L-glutamate 1-phosphotransferase (G1PT)
   ATP + L-glutamate + H+ <=> ADP + L-Glutamyl 1-phosphate  (cytoplasm)
   Genes: WP_008158261.1 or HMPREF1077_RS16365

4. Glutamine Synthetase (GLNS), EC 6.3.1.2
   ATP + L-glutamate + Ammonium => ADP + L-glutamine + H+ + phosphate  (cytoplasm)
   Genes: 999419.3.2605_19.peg or 999419.3.3128_19.peg or 999419.3.427_19.peg or 999419.3.828_18.peg
   Rhea 16172; KEGG R00253; MetaNetX MNXR100024

5. glutaminase (GLUN), EC 1.4.1.13, 1.4.7.1, 3.5.1.2, 3.5.1.38, 4.3.3.6, 6.3.4.2, 6.3.5.2, 6.3.5.4, 6.3.5.5
   L-glutamine + H2O => L-glutamate + Ammonium  (cytoplasm)
   Genes: 999419.3.1662.peg
   Rhea 15892; KEGG R00256; MetaNetX MNXR100030

6. Glutamate Decarboxylase (GLUDC), EC 4.1.1.15
   L-glutamate + H+ => 4-Aminobutanoate + CO2  (cytoplasm)
   Genes: HMPREF1077_RS08160 or WP_008156101.1 or WP_008150868.1
   Rhea 17788; KEGG R00261; MetaNetX MNXR95942

7. glutamate dehydrogenase (NAD) (GLUDxi), EC 1.4.1.4
   L-glutamate + H2O + NAD+ => 2-Oxoglutarate + H+ + NADH + Ammonium  (cytoplasm)
   Genes: 999419.3.795_6.peg or 999419.3.803_6_8.peg
   MetaNetX MNXR82979

8. glutamate dehydrogenase (NADP) (GLUDy), EC 1.4.1.4
   L-glutamate + H2O + NADP+ <=> 2-Oxoglutarate + H+ + NADPH + Ammonium  (cytoplasm)
   Genes: 999419.3.803_6_8.peg
   MetaNetX MNXR82980

9. L-Glutamate:NADP+ oxidoreductase (transaminating) (GLUOX), EC 1.4.1.13
   2 L-glutamate + NADP+ <=> 2-Oxoglutarate + L-glutamine + H+ + NADPH  (cytoplasm)
   Genes: HMPREF1077_RS12745 and (HMPREF1077_RS12740 or HMPREF1077_RS01725)
   MetaNetX MNXR31609

10. glutamate synthase (NADH2) (GLUSx), EC 1.4.1.13
   2-Oxoglutarate + L-glutamine + H+ + NADH => 2 L-glutamate + NAD+  (cytoplasm)
   Genes: 999419.3.2613_2.peg or 999419.3.2614_1.peg or 999419.3.344_2.peg
   MetaNetX MNXR31608

11. 1-pyrroline-5-carboxylate dehydrogenase (P5CD), EC 1.5.1.12
   1-Pyrroline-5-carboxylate + 2 H2O + NAD+ => L-glutamate + H+ + NADH  (cytoplasm)
   Genes: HMPREF1077_RS02535
   MetaNetX MNXR69619

12. 1-pyrroline-5-carboxylate dehydrogenase (PUTA3), EC 1.5.1.12
   L-Glutamate 5-semialdehyde + H2O + NAD+ => L-glutamate + 2 H+ + NADH  (cytoplasm)
   Genes: HMPREF1077_RS02535
   MetaNetX MNXR32297

Genes: WP_008158261.1, HMPREF1077_RS16365, 999419.3.2605_19.peg, 999419.3.3128_19.peg, 999419.3.427_19.peg, 999419.3.828_18.peg, HMPREF1077_RS08160, WP_008156101.1, WP_008150868.1, 999419.3.795_6.peg, 999419.3.803_6_8.peg, WP_005638685.1, HMPREF1077_RS17450, WP_008147592.1, 999419.3.1662.peg, HMPREF1077_RS12745, HMPREF1077_RS12740, HMPREF1077_RS01725, 999419.3.362.peg, 999419.3.2613_2.peg, 999419.3.2614_1.peg, 999419.3.344_2.peg, HMPREF1077_RS02535